# tumor necrosis factor mediated signaling pathway

Organism: Sus scrofa
Source: Rat Genome Database Pathway Ontology annotations
Evidence codes: ISO sequence orthology

Tumor necrosis factor (Tnf) signaling plays pivotal roles in immunity, cell proliferation, differentiation and apoptosis by activating several pathways. NF-kB is a major pathway activated by Tnf; others include JNK and P38 MAPK. Through receptor-associated adapters, Tnf elicits apoptosis via the extrinsic pathway. Deregulation of Tnf signaling has been implicated in a great number of human diseases - cerebral malaria, cancer and multiple sclerosis are a few examples.

Genes annotated directly (27):
- ADAM17 (ADAM metallopeptidase domain 17): ISO from PID; ISO PMID:12655295
- BAG4 (BAG cochaperone 4): ISO from PID; ISO PMID:12655295
- BIRC2 (baculoviral IAP repeat containing 2): ISO from PID; ISO PMID:23085193
- CHUK (component of inhibitor of nuclear factor kappa B kinase complex): ISO from PID; ISO PMID:12655295
- CYLD (CYLD lysine 63 deubiquitinase): ISO from PID; ISO PMID:21119682
- FADD (Fas associated via death domain): ISO from PID; ISO PMID:12655295
- IKBKB (inhibitor of nuclear factor kappa B kinase subunit beta): ISO from PID; ISO PMID:12655295
- IKBKG (inhibitor of nuclear factor kappa B kinase regulatory subunit gamma): ISO from PID; ISO PMID:12655295
- LOC100622590 (putative inhibitor of apoptosis): ISO from PID; ISO PMID:23085193
- LOC102165807 (E3 ubiquitin-protein ligase Itchy homolog): ISO PMID:21119682
- MAP3K7 (mitogen-activated protein kinase kinase kinase 7): ISO from PID; ISO PMID:21135871
- RBCK1 (RANBP2-type and C3HC4-type zinc finger containing 1): ISO PMID:23085193
- RIPK1 (receptor interacting serine/threonine kinase 1): ISO from PID; ISO PMID:12655295
- RNF11 (ring finger protein 11): ISO PMID:21119682
- RNF31 (ring finger protein 31): ISO PMID:23085193
- SHARPIN (SHANK associated RH domain interactor): ISO PMID:23085193
- TAB1 (TGF-beta activated kinase 1 (MAP3K7) binding protein 1): ISO from PID; ISO PMID:21135871
- TAB2 (TGF-beta activated kinase 1 (MAP3K7) binding protein 2): ISO from PID; ISO PMID:21135871
- TAB3 (TGF-beta activated kinase 1 (MAP3K7) binding protein 3): ISO PMID:21135871
- TAX1BP1 (Tax1 binding protein 1): ISO PMID:21119682
- TNF (tumor necrosis factor): ISO from PID; ISO PMID:12655295
- TNFAIP3 (TNF alpha induced protein 3): ISO from PID; ISO PMID:21119682
- TNFRSF1A (TNF receptor superfamily member 1A): ISO from PID; ISO PMID:12655295; ISO PMID:20967881
- TNFRSF1B (TNF receptor superfamily member 1B): ISO from PID; ISO PMID:12655295
- TRADD (TNFRSF1A associated via death domain): ISO from PID; ISO PMID:12655295
- TRAF2 (TNF receptor associated factor 2): ISO from PID; ISO PMID:12655295; ISO PMID:20967881
- TRAF5 (TNF receptor associated factor 5): ISO PMID:23085193

Genes annotated directly: ISO from PID (26):
SQSTM1, CAV1, MAP4K2, NRK, NFKB1, MAP4K4, RACK1, CASP8, RELA, MAP3K5, MAP3K3, PRKCZ, MAP3K1, TNIK, TRAF1, SMPD1, MADD, SMPD2, MAP2K3, MAP2K7, PRKCI, TXN, STAT1, MAP4K3, NSMAF,
MAP4K5

Identifier: PW:0000233
Parent terms: is a extrinsic apoptotic pathway; is a tumor necrosis factor superfamily mediated signaling pathway; is a pro-inflammatory cytokine mediated pathway
